Lipopolysaccharide biosynthesis in Izhakiella capsodis

Class: Bacterial outer membrane biogenesis. Proteins placed by automatic annotation (unreviewed entries).

Member: 3-deoxy-manno-octulosonate-8-phosphatase (EC 3.1.3.45). Genes: SAMN05216516_104204 (A0A1I4XMD5)
  3-deoxy-alpha-D-manno-2-octulosonate-8-phosphate + H2O = 3-deoxy-alpha-D-manno-oct-2-ulosonate + phosphate [RHEA:11500]
Member: 3-deoxy-8-phosphooctulonate synthase (EC 2.5.1.55). Genes: kdsA (SAMN05216516_101433, A0A1I4UYI0)
  D-arabinose 5-phosphate + phosphoenolpyruvate + H2O = 3-deoxy-alpha-D-manno-2-octulosonate-8-phosphate + phosphate [RHEA:14053]
Member: UDP-glucuronic acid oxidase (UDP-4-keto-hexauronic acid decarboxylating) (EC 1.1.1.305); UDP-4-amino-4-deoxy-L-arabinose formyltransferase (EC 2.1.2.13). Genes: arnA (SAMN05216516_11365, A0A1I5AXL0)
  UDP-alpha-D-glucuronate + NAD(+) = UDP-beta-L-threo-pentopyranos-4-ulose + CO2 + NADH [RHEA:24702]
  UDP-4-amino-4-deoxy-beta-L-arabinose + (6R)-10-formyltetrahydrofolate = UDP-4-deoxy-4-formamido-beta-L-arabinose + (6S)-5,6,7,8-tetrahydrofolate + H(+) [RHEA:24706]
Member: UDP-4-amino-4-deoxy-L-arabinose aminotransferase (EC 2.6.1.87). Genes: arnB (SAMN05216516_11363, A0A1I5AXB4)
  UDP-4-amino-4-deoxy-beta-L-arabinose + 2-oxoglutarate = UDP-beta-L-threo-pentopyranos-4-ulose + L-glutamate [RHEA:24710]
Member: undecaprenyl-phosphate 4-deoxy-4-formamido-L-arabinose transferase (EC 2.4.2.53). Genes: arnC (SAMN05216516_11364, A0A1I5AXA3)
  UDP-4-deoxy-4-formamido-beta-L-arabinose + di-trans,octa-cis-undecaprenyl phosphate = 4-deoxy-4-formamido-alpha-L-arabinopyranosyl di-trans,octa-cis-undecaprenyl phosphate + UDP [RHEA:27722]
Member: 4-deoxy-4-formamido-L-arabinose-phosphoundecaprenol deformylase (EC 3.5.1.n3). Genes: arnD (SAMN05216516_11366, A0A1I5AXK4)
  4-deoxy-4-formamido-alpha-L-arabinopyranosyl di-trans,octa-cis-undecaprenyl phosphate + H2O = 4-amino-4-deoxy-alpha-L-arabinopyranosyl di-trans,octa-cis-undecaprenyl phosphate + formate [RHEA:27734]
Member: Kdo2-lipid IVA acyltransferase (EC 2.3.1.241). Genes: lpxL (SAMN05216516_101285, A0A1I4UR24)
  an alpha-Kdo-(2->4)-alpha-Kdo-(2->6)-lipid IVA + a fatty acyl-[ACP] = an alpha-Kdo-(2->4)-alpha-Kdo-(2->6)-(acyl)-lipid IVA + holo-[ACP] [RHEA:69396]
Member: acyl-Kdo2-lipid IVA acyltransferase (EC 2.3.1.243). Genes: lpxM (SAMN05216516_108103, A0A1I4ZCA5)
  an alpha-Kdo-(2->4)-alpha-Kdo-(2->6)-(acyl)-lipid IVA + a fatty acyl-[ACP] = an alpha-Kdo-(2->4)-alpha-Kdo-(2->6)-lipid A + holo-[ACP] [RHEA:69400]
Other members. Genes: arnE (SAMN05216516_11368, A0A1I5AXQ3), arnF (SAMN05216516_11369, A0A1I5AXQ5)
